A KEGG organism pathway
Organism: Pantoea dispersa (Prokaryotes > Bacteria > Enterobacteria > Pantoea)
Derived from the reference map by orthology, which does not show that the pathway is active here.
Only part of this genome's gene assignments is listed here.

Reaction sequence 1:
1. D-Glucose 1-phosphate => dTDP-glucose. dTTP + D-Glucose 1-phosphate <=> Diphosphate + dTDP-glucose (R02328, EC 2.7.7.24). Catalysed by glucose-1-phosphate thymidylyltransferase: rfbA (KFZ74_08405), rfbA (KFZ74_18880).
2. dTDP-glucose => dTDP-4-oxo-6-deoxy-D-glucose. dTDP-glucose <=> dTDP-4-oxo-6-deoxy-D-glucose + H2O (R06513, EC 4.2.1.46). Catalysed by dTDP-glucose 4,6-dehydratase: rfbB (KFZ74_18885).
3. dTDP-4-oxo-6-deoxy-D-glucose <=> dTDP-4-dehydro-beta-L-rhamnose (R06514, EC 5.1.3.13). Catalysed by dTDP-4-dehydrorhamnose 3,5-epimerase: rfbC (KFZ74_08400).
4. dTDP-4-dehydro-beta-L-rhamnose => dTDP-L-rhamnose. dTDP-L-rhamnose + NADP+ <=> dTDP-4-dehydro-beta-L-rhamnose + NADPH + H+ (R02777, EC 1.1.1.133). Catalysed by dTDP-4-dehydrorhamnose reductase: rfbD (KFZ74_08395).

Further reactions:
* D-Glucose 1-phosphate <=> D-Glucose 6-phosphate (R08639, EC 5.4.2.2). Catalysed by phosphoglucomutase: pgm (KFZ74_14250).
* D-Glucose => D-Glucose 6-phosphate. ATP + D-Glucose <=> ADP + D-Glucose 6-phosphate (R00299, EC 2.7.1.2). Catalysed by glucokinase: glk (KFZ74_05935).

The pathway described above: Streptomycin biosynthesis - Pantoea dispersa
KEGG pathway pdip00521
Class: Metabolism > Biosynthesis of other secondary metabolites

Streptomycin is an aminocyclitol-aminoglycoside antibiotic produced by Streptomyces griseus. Streptomycin consists of aminocyclitol (streptidine), 6-deoxyhexose (streptose), and N-methyl-L-glucosamine moieties, which are formed by independent biosynthetic pathways. All of the moieties are derived from D-glucose. The streptidine moiety is synthesized via myo-inositol, which is then oxidized at C-1 and transaminated to give scyllo-inosamine. After phosphorylation, the compound is transamidinated by arginine. The same procedure is repeated at the C-3 position. The streptose moiety is made from D-glucose via a dTDP-glucose pathway. The exact biosynthetic route for the N-methyl-L-glucosamine moiety is unknown, though the biosynthetic gene cluster have been proposed.

Modules complete in this genome:
* dTDP-L-Rha biosynthesis, Glc-1P => dTDP-L-Rha (M00793)
